Methylglyoxal degradation in Pseudochrobactrum saccharolyticum

Class: Secondary metabolite metabolism. Proteins placed by automatic annotation (unreviewed entries).

Sub-pathway: (R)-lactate from methylglyoxal
Step 2 of 2: hydroxyacylglutathione hydrolase (EC 3.1.2.6). Genes: gloB (HNQ68_001007, A0A7W8EMI3)
  an S-(2-hydroxyacyl)glutathione + H2O = a 2-hydroxy carboxylate + glutathione + H(+) [RHEA:21864]
